3-deoxy-D-manno-octulosonate biosynthesis in Rickettsia australis str. Cutlack

Class: Carbohydrate biosynthesis. Proteins placed by automatic annotation (unreviewed entries).

Sub-pathway: 3-deoxy-D-manno-octulosonate from D-ribulose 5-phosphate
Step 2 of 3: 3-deoxy-8-phosphooctulonate synthase (EC 2.5.1.55). Genes: kdsA (MC5_00670, H8K931)
  D-arabinose 5-phosphate + phosphoenolpyruvate + H2O = 3-deoxy-alpha-D-manno-2-octulosonate-8-phosphate + phosphate [RHEA:14053]
